# Pantothenate and CoA biosynthesis - Thermotoga maritima MSB8
KEGG pathway tmw00770
Organism: Thermotoga maritima MSB8 (Prokaryotes > Bacteria > Thermotogota > Thermotoga)
Derived from the reference map by orthology, which does not show that the pathway is active here.
Class: Metabolism > Metabolism of cofactors and vitamins

## Coenzyme A biosynthesis, pantothenate => CoA (module M00120, complete in this genome)
1) Pantothenate => D-4'-Phosphopantothenate. ATP + Pantothenate <=> ADP + D-4'-Phosphopantothenate (R03018, EC 2.7.1.33). Catalysed by type III pantothenate kinase: THMA_0905.
2) D-4'-Phosphopantothenate => (R)-4'-Phosphopantothenoyl-L-cysteine. CTP + D-4'-Phosphopantothenate + L-Cysteine <=> CMP + Diphosphate + (R)-4'-Phosphopantothenoyl-L-cysteine (R04231, EC 6.3.2.5). Catalysed by phosphopantothenoylcysteine decarboxylase / phosphopantothenate---cysteine ligase: THMA_1729.
3) (R)-4'-Phosphopantothenoyl-L-cysteine => Pantetheine 4'-phosphate. (R)-4'-Phosphopantothenoyl-L-cysteine <=> Pantetheine 4'-phosphate + CO2 (R03269, EC 4.1.1.36). Catalysed by phosphopantothenoylcysteine decarboxylase / phosphopantothenate---cysteine ligase: THMA_1729.
4) Pantetheine 4'-phosphate <=> Dephospho-CoA. ATP + Pantetheine 4'-phosphate <=> Diphosphate + Dephospho-CoA (R03035, EC 2.7.7.3). Catalysed by pantetheine-phosphate adenylyltransferase: coaD (THMA_0759).
5) Dephospho-CoA => CoA. ATP + Dephospho-CoA <=> ADP + CoA (R00130, EC 2.7.1.24). Catalysed by dephospho-CoA kinase: THMA_1414.

## Pantothenate biosynthesis, valine/L-aspartate => pantothenate (module M00119, partly present)
1) L-Valine <=> 3-Methyl-2-oxobutanoic acid. L-Valine + 2-Oxoglutarate <=> 3-Methyl-2-oxobutanoic acid + L-Glutamate (R01214, EC 2.6.1.42). Catalysed by branched-chain amino acid aminotransferase: THMA_0852.
2) 3-Methyl-2-oxobutanoic acid => 2-Dehydropantoate. 5,10-Methylenetetrahydrofolate + 3-Methyl-2-oxobutanoic acid + H2O <=> Tetrahydrofolate + 2-Dehydropantoate (R01226, EC 2.1.2.11). Catalysed by 3-methyl-2-oxobutanoate hydroxymethyltransferase: THMA_1770.
3) 2-Dehydropantoate <=> (R)-Pantoate. Reaction R02472. No gene is listed for this step.
4) New starting compound: L-Aspartate => beta-Alanine. L-Aspartate <=> beta-Alanine + CO2 (R00489, EC 4.1.1.11). Catalysed by aspartate 1-decarboxylase: THMA_0961.
5) (R)-Pantoate + beta-Alanine => Pantothenate. ATP + (R)-Pantoate + beta-Alanine <=> AMP + Diphosphate + Pantothenate (R02473, EC 6.3.2.1). Catalysed by pantoate--beta-alanine ligase: THMA_1099.

## Further reactions
- Pantetheine 4'-phosphate <=> Dephospho-CoA. Dephospho-CoA + H2O <=> Pantetheine 4'-phosphate + AMP (R03036, EC 3.6.1.9). Catalysed by nucleoside triphosphate diphosphatase: THMA_0935.
- CoA + Apo-[acyl-carrier protein] => Acyl-carrier protein + Adenosine 3',5'-bisphosphate. CoA + Apo-[acyl-carrier protein] <=> Adenosine 3',5'-bisphosphate + Acyl-carrier protein (R01625, EC 2.7.8.7). Catalysed by holo-[acyl-carrier protein] synthase: acpS (THMA_0707).
- Pyruvate => (S)-2-Acetolactate. (S)-2-Acetolactate + CO2 <=> 2 Pyruvate (R00226, EC 2.2.1.6). Catalysed by acetolactate synthase I/II/III large subunit: THMA_0561; acetolactate synthase I/III small subunit: THMA_0562.
- (S)-2-Acetolactate => (R)-2,3-Dihydroxy-3-methylbutanoate. (R)-2,3-Dihydroxy-3-methylbutanoate + NADP+ <=> (S)-2-Acetolactate + NADPH + H+ (R04439, EC 1.1.1.86). Catalysed by ketol-acid reductoisomerase: THMA_0563.
- (R)-2,3-Dihydroxy-3-methylbutanoate => 3-Methyl-2-oxobutanoic acid. (R)-2,3-Dihydroxy-3-methylbutanoate <=> 3-Methyl-2-oxobutanoic acid + H2O (R04441, EC 4.2.1.9). Catalysed by dihydroxy-acid dehydratase: THMA_0564.
- Pantetheine => Pantetheine 4'-phosphate. ATP + Pantetheine <=> ADP + Pantetheine 4'-phosphate (R02971, EC 2.7.1.33). Catalysed by type III pantothenate kinase: THMA_0905.
- N-((R)-Pantothenoyl)-L-cysteine => (R)-4'-Phosphopantothenoyl-L-cysteine. ATP + N-((R)-Pantothenoyl)-L-cysteine <=> ADP + (R)-4'-Phosphopantothenoyl-L-cysteine (R04391, EC 2.7.1.33). Catalysed by type III pantothenate kinase: THMA_0905.

## Modules complete in this genome
- Valine/isoleucine biosynthesis, pyruvate => valine / 2-oxobutanoate => isoleucine (M00019)
- Coenzyme A biosynthesis, pantothenate => CoA (M00120)
